Organism: Legionella nautarum. Proteins placed by automatic annotation (unreviewed entries).

Sub-pathway: phenylpyruvate from prephenate
Step 1 of 1: prephenate dehydratase (EC 4.2.1.51); chorismate mutase (EC 5.4.99.5). Genes: pheA (Lnau_2517, A0A0W0WKL1)
  prephenate + H(+) = 3-phenylpyruvate + CO2 + H2O [RHEA:21648]
  chorismate = prephenate [RHEA:13897]

Pathway: L-phenylalanine biosynthesis (amino-acid biosynthesis) in Legionella nautarum.
